Vesicle trafficking > post-Golgi trafficking > target membrane fusion > regulation > regulatory protein (alpha-SNAP/SEC17)
Brachypodium distachyon, MapMan bin assignment (PLAZA 5.0)

Identifier: 22.3.5.2.5
Parent bin: Vesicle trafficking > post-Golgi trafficking > target membrane fusion > regulation

Genes assigned to this bin (1):
- LOC100843580 (alpha-soluble NSF attachment protein)
